# Cell wall organisation > cutin and suberin > cuticular lipid formation > alkane-forming pathway > CER1-CER3 alkane-forming complex > aldehyde decarbonylase component CER1

Organism: Brassica oleracea
Source: MapMan bin assignment (PLAZA 5.0)

Genes assigned to this bin (5):
- BolC3t14844H
- BolC4t22622H
- BolC4t28118H
- BolC4t28119H
- BolC8t52930H

Identifier: 21.9.1.7.1.1
Parent bin: Cell wall organisation > cutin and suberin > cuticular lipid formation > alkane-forming pathway > CER1-CER3 alkane-forming complex
